Organism: Staphylococcus intermedius NCTC 11048. Proteins placed by automatic annotation (unreviewed entries).

Sub-pathway: phenylpyruvate from prephenate
Step 1 of 1: prephenate dehydratase (EC 4.2.1.51). Genes: pheA (NCTC11048_01241, A0A380G7B2)
  prephenate + H(+) = 3-phenylpyruvate + CO2 + H2O [RHEA:21648]

Pathway: L-phenylalanine biosynthesis (amino-acid biosynthesis) in Staphylococcus intermedius NCTC 11048.
